Phosphatidylglycerol biosynthesis in Palleronia salina

Class: Phospholipid metabolism. Proteins placed by automatic annotation (unreviewed entries).

Sub-pathway: phosphatidylglycerol from CDP-diacylglycerol
Step 2 of 2: phosphatidylglycerophosphatase (EC 3.1.3.27). Genes: SAMN04488012_101350 (A0A1M6B414)
  a 1,2-diacyl-sn-glycero-3-phospho-(1'-sn-glycero-3'-phosphate) + H2O = a 1,2-diacyl-sn-glycero-3-phospho-(1'-sn-glycerol) + phosphate [RHEA:33751]
